# Biosynthesis of unsaturated fatty acids - Elizabethkingia sp. 2-6
KEGG pathway elz01040
Organism: Elizabethkingia sp. 2-6 (Prokaryotes > Bacteria > Bacteroidota > Elizabethkingia)
Derived from the reference map by orthology, which does not show that the pathway is active here.
Class: Metabolism > Lipid metabolism

Reactions:
* Palmitoyl-CoA => Hexadecanoic acid. Palmitoyl-CoA + H2O <=> CoA + Hexadecanoic acid (R01274, EC 3.1.2.2, 3.1.2.-). Catalysed by acyl-CoA thioesterase I: FCS00_04320.
* Octadecanoyl-[acyl-carrier protein] => Oleoyl-[acyl-carrier protein]. Octadecanoyl-[acyl-carrier protein] + 2 Reduced ferredoxin + Oxygen + 2 H+ <=> Oleoyl-[acyl-carrier protein] + 2 Oxidized ferredoxin + 2 H2O (R03370, EC 1.14.19.2). Catalysed by acyl-[acyl-carrier protein] desaturase: FCS00_18040.
